Organism: Seongchinamella sediminis. Proteins placed by automatic annotation (unreviewed entries).

Sub-pathway: precorrin-2 from uroporphyrinogen III
Step 1 of 1: uroporphyrinogen-III C-methyltransferase (EC 2.1.1.107); precorrin-2 dehydrogenase (EC 1.3.1.76); sirohydrochlorin ferrochelatase (EC 4.99.1.4). Genes: cobA (DWB85_16895, A0A3L7DVL7)
  uroporphyrinogen III + 2 S-adenosyl-L-methionine = precorrin-2 + 2 S-adenosyl-L-homocysteine + H(+) [RHEA:32459]
  precorrin-2 + NAD(+) = sirohydrochlorin + NADH + 2 H(+) [RHEA:15613]
  siroheme + 2 H(+) = sirohydrochlorin + Fe(2+) [RHEA:24360]

Pathway: siroheme biosynthesis (porphyrin-containing compound metabolism) in Seongchinamella sediminis.
